MapMan bin: Protein biosynthesis > organelle machinery > plastidial ribosome > large ribosomal subunit proteome > component psRPL32
Species: Glycine max
Database: MapMan bin assignment (PLAZA 5.0)
Identifier: 17.7.2.1.27
Parent bin: Protein biosynthesis > organelle machinery > plastidial ribosome > large ribosomal subunit proteome

Genes assigned to this bin (1):
- Glyma.18G193100
